One subsystem of 2792977.4 (emmamglass/bacterialvaginosis_interactions), a genome-scale metabolic model of Gardnerella piotii: 61 reactions and 55 genes.
The model file names no subsystems; reactions are grouped by the subsystem or pathway that their identifiers have in BiGG, VMH, KEGG or MetaCyc, so a group may be only a fragment of its pathway.
Gene identifiers with a prefix, such as ter:Tery_3412, appear to be sequence matches in KEGG and can belong to other species.

1. Adenylate Cyclase, Nucleus, EC 4.6.1.1
   ATP => PPi + cAMP + H+  (cytosol)
   Genes: ter:Tery_3412 or arp:NIES39_A07050 or aba:Acid345_2395 or lfs:HFV01_24045

2. Guanylate Cyclase, Nucleus, EC 4.6.1.1, 4.6.1.2
   GTP => cGMP + PPi + H+  (cytosol)
   Genes: ter:Tery_3412 or arp:NIES39_A07050 or aba:Acid345_2395 or lfs:HFV01_24045

3. 2'-Deoxyguanosine 5'-diphosphate:oxidized-thioredoxin, EC 1.17.4.1
   GDP + trdrd <=> dGDP + H2O + trdox  (cytosol)
   Genes: gvg:HMPREF0421_21333 or jpo:G7058_09485 or gvg:HMPREF0421_21332 or mev:Metev_0772

4. dATP:pyruvate O2-phosphotransferase, EC 2.7.1.40
   Phosphoenolpyruvate + H+ + dGDP <=> Pyruvate + dGTP  (cytosol)
   Genes: gvg:HMPREF0421_20976

5. GTP:pyruvate 2-O-phosphotransferase, EC 2.7.1.40
   Phosphoenolpyruvate + GDP + H+ <=> Pyruvate + GTP  (cytosol)
   Genes: gvg:HMPREF0421_20976

6. dATP:pyruvate 2-O-phosphotransferase, EC 2.7.1.40
   Phosphoenolpyruvate + H+ + dADP <=> dATP + Pyruvate  (cytosol)
   Genes: gvg:HMPREF0421_20976

7. dGTP triphosphohydrolase, EC 3.1.5.1
   dGTP + H2O <=> Deoxyguanosine + Triphosphate + H+  (cytosol)
   Genes: gvg:HMPREF0421_20910

8. 2'-Deoxyguanosine 5'-triphosphate diphosphohydrolase, EC 3.6.1.-, 3.6.1.19
   H2O + dGTP => PPi + 2 H+ + dGMP  (cytosol)
   Genes: gvh:HMPREF9231_1158 or cst:CLOST_0588

9. 2'-Deoxyguanosine 5'-monophosphate phosphohydrolase, EC 3.1.3.5
   dGMP + H2O => Phosphate + Deoxyguanosine  (cytosol)
   Genes: bih:BIP78_1623

10. Dgmp Phosphotransferase, EC 2.7.4.12, 2.7.4.8
   ATP + H+ + dGMP <=> ADP + dGDP  (cytosol)
   Genes: gvg:HMPREF0421_20760

11. 2'-Deoxyadenosine 5'-diphosphate:oxidized-thioredoxin, EC 1.17.4.1
   ADP + trdrd <=> dADP + H2O + trdox  (cytosol)
   Genes: gvg:HMPREF0421_21333 or jpo:G7058_09485 or gvg:HMPREF0421_21332 or mev:Metev_0772

12. Atp:Damp Phosphotransferase, EC 2.7.4.11, 2.7.4.3
   ATP + H+ + dAMP <=> ADP + dADP  (cytosol)
   Genes: gvg:HMPREF0421_21262

13. 3.6.4.9-RXN, EC 3.6.1.15, 3.6.1.3, 3.6.1.5
   H2O + ATP => ADP + Phosphate + H+  (cytosol)
   Genes: cki:Calkr_2296 or son:SO_1689 or cmq:B840_02390

14. Phosphoribosylaminoimidazole-Succinocarboxamide Synthetase, EC 6.3.2.6
   L-Aspartate + 5'-Phosphoribosyl-4-carboxy-5-aminoimidazole + ATP => SAICAR + ADP + Phosphate + 2 H+  (cytosol)
   Genes: gvh:HMPREF9231_0695

15. 6-N-(1,2-Dicarboxyethyl)Amp Amp-Lyase, EC 4.3.2.2
   SAICAR <=> AICAR + Fumarate  (cytosol)
   Genes: gvh:HMPREF9231_0908

16. 6-N-(1,2-dicarboxyethyl)AMP AMP-lyase, EC 4.3.2.2
   Adenylosuccinate <=> AMP + Fumarate  (cytosol)
   Genes: gvh:HMPREF9231_0908

17. 10-Formyltetrahydrofolate:5'-phosphoribosyl-5-amino-4-, EC 2.1.2.3
   10-Formyltetrahydrofolate + AICAR <=> FAICAR + Tetrahydrofolate  (cytosol)
   Genes: gvh:HMPREF9231_0718

18. Phosphoribosylglycinamide Formyltransferase, EC 2.1.2.2
   10-Formyltetrahydrofolate + GAR <=> H+ + Tetrahydrofolate + N-Formyl-GAR  (cytosol)
   Genes: gvg:HMPREF0421_20872

19. Phosphoribosylformylglycinamidine Synthase, EC 6.3.5.3
   H2O + ATP + L-Glutamine + N-Formyl-GAR => ADP + Phosphate + L-Glutamate + H+ + 5'-Phosphoribosylformylglycinamidine  (cytosol)
   Genes: gvh:HMPREF9231_0694

20. Phosphoribosylformylglycinamidine Cyclo-Ligase, EC 6.3.3.1
   5'-Phosphoribosylformylglycinamidine + ATP <=> AIR + ADP + Phosphate + H+  (cytosol)
   Genes: clt:CM240_2724 or gva:HMPREF0424_1033 or erm:EYR00_11420

21. 5-Amino-1-(5-Phospho-D-Ribosyl)Imidazole:Carbon-Dioxide Ligase (Adp-Forming), EC 6.3.4.18
   H2CO3 + ATP + AIR => 5-phosphoribosyl-5-carboxyaminoimidazole + ADP + Phosphate + 2 H+  (cytosol)
   Genes: gvg:HMPREF0421_20882

22. IMP 1,2-hydrolase (decyclizing), EC 2.1.2.3, 3.5.4.10
   FAICAR => IMP + H2O  (cytosol)
   Genes: gvh:HMPREF9231_0718

23. IMP dehydrogenase, EC 1.1.1.205
   H2O + NAD + IMP <=> NADH + H+ + XMP  (cytosol)
   Genes: gvg:HMPREF0421_20943 or gvh:HMPREF9231_0768

24. Xanthosine 5'-Phosphate Phosphohydrolase, EC 3.1.3.5
   H2O + XMP => Xanthosine + Phosphate  (cytosol)
   Genes: bih:BIP78_1623

25. RXN0-363, EC 3.2.2.1, 3.2.2.8
   H2O + Xanthosine <=> D-Ribose + XAN  (cytosol)
   Genes: gvh:HMPREF9231_1032 or gvg:HMPREF0421_21146 or bbv:HMPREF9228_1466 or gva:HMPREF0424_1044

26. Xmp:Pyrophosphate Phosphoribosyltransferase, EC 2.4.2.22, 2.4.2.8
   XAN + PRPP => PPi + H+ + XMP  (cytosol)
   Genes: gvh:HMPREF9231_0433 or gvg:HMPREF0421_20441

27. Gmp Synthetase, EC 6.3.4.1, 6.3.5.2
   ATP + NH3 + XMP => PPi + AMP + 3 H+ + GMP  (cytosol)
   Genes: gvh:HMPREF9231_0973

28. 5'-AMP nucleotidase, EC 3.1.3.5
   H2O + GMP <=> Guanosine + Phosphate  (cytosol)
   Genes: bih:BIP78_1623

29. Guanosine ribohydrolase, EC 3.2.2.1
   H2O + Guanosine <=> Guanine + beta-D-Ribofuranose  (cytosol)
   Genes: gvh:HMPREF9231_1032 or gvg:HMPREF0421_21146 or bbv:HMPREF9228_1466 or gva:HMPREF0424_1044

30. Diphosphate 5-Phospho-Alpha-D-Ribosyltransferase, EC 2.4.2.22, 2.4.2.7, 2.4.2.8
   Guanine + PRPP => PPi + H+ + GMP  (cytosol)
   Genes: gvh:HMPREF9231_0433 or psl:Psta_3613 or gvg:HMPREF0421_20441 or gvg:HMPREF0421_20854 or syf:Synpcc7942_2454

31. Guanylate Kinase, EC 2.7.4.8
   ATP + H+ + GMP <=> ADP + GDP  (cytosol)
   Genes: gvg:HMPREF0421_20760

32. Inosinase, EC 3.2.2.1, 3.2.2.2
   H2O + Inosine <=> HYXN + beta-D-Ribofuranose  (cytosol)
   Genes: gvh:HMPREF9231_1032 or gvg:HMPREF0421_21146 or bbv:HMPREF9228_1466 or gva:HMPREF0424_1044

33. Hypoxanthine Phosphoribosyltransferase, EC 2.4.2.8
   PRPP + HYXN => PPi + H+ + IMP  (cytosol)
   Genes: gvg:HMPREF0421_20441

34. 5'-AMP nucleotidase, EC 3.1.3.5, 3.1.3.99
   H2O + IMP <=> Inosine + Phosphate  (cytosol)
   Genes: bih:BIP78_1623

35. ADENYLOSUCCINATE-SYNTHASE-RXN, EC 6.3.4.4
   GTP + L-Aspartate + IMP => Phosphate + GDP + 2 H+ + Adenylosuccinate  (cytosol)
   Genes: gvh:HMPREF9231_1337

36. N-Ribosyladenine Ribohydrolase, EC 3.2.2.1, 3.2.2.7
   H2O + Adenosine <=> Adenine + beta-D-Ribofuranose  (cytosol)
   Genes: gvh:HMPREF9231_1032 or gvg:HMPREF0421_21146 or bbv:HMPREF9228_1466 or gva:HMPREF0424_1044

37. ADENPRIBOSYLTRAN-RXN, EC 2.4.2.7, 2.4.2.8
   PRPP + Adenine => PPi + AMP + H+  (cytosol)
   Genes: psl:Psta_3613 or gvg:HMPREF0421_20441 or gvg:HMPREF0421_20854 or syf:Synpcc7942_2454

38. Amp Phosphoribohydrolase, EC 3.2.2.4
   H2O + AMP <=> alpha-D-Ribose 5-phosphate + Adenine  (cytosol)
   Genes: prag:EKN56_03970

39. GMP synthase, EC 6.3.5.2
   H2O + ATP + L-Glutamine + XMP => PPi + AMP + L-Glutamate + 3 H+ + GMP  (cytosol)
   Genes: gvh:HMPREF9231_0973

40. P1,P4-Bis(5'-nucleosyl)-tetraphosphate nucleotidohydrolase, EC 3.6.1.17
   XppppX + H2O => XMP + XTP + H+  (cytosol)
   Genes: pas:Pars_2202

41. XTP pyrophosphohydrolase, EC 3.6.1.-, 3.6.1.19, 3.6.1.66
   XTP + H2O => PPi + 2 H+ + XMP  (cytosol)
   Genes: gvh:HMPREF9231_1158 or cst:CLOST_0588

42. Bis(5'-Nucleosyl)-Tetraphosphatase (Asymmetrical), EC 3.6.1.17
   GppppG + H2O => GMP + GTP + H+  (cytosol)
   Genes: pas:Pars_2202

43. Gtp Diphosphokinase, EC 2.7.6.5
   ATP + GTP <=> Guanosine 5'-triphosphate,3'-diphosphate + AMP + 2 H+  (cytosol)
   Genes: gvh:HMPREF9231_0928 or gvg:HMPREF0421_21112

44. Guanosine-5'-Triphosphate,3'-Diphosphate Pyrophosphatase, EC 3.6.1.11, 3.6.1.40
   H2O + Guanosine 5'-triphosphate,3'-diphosphate => Phosphate + H+ + Guanosine 3',5'-bis(diphosphate)  (cytosol)
   Genes: gvg:HMPREF0421_20721

45. Guanosine-3',5'-bis(diphosphate) 3'-pyrophosphohydrolase, EC 3.1.7.2
   Guanosine 3',5'-bis(diphosphate) + H2O => PPi + GDP  (cytosol)
   Genes: gvh:HMPREF9231_0928

46. Sulfate Adenylyltransferase, EC 2.7.7.4
   APS + PPi => ATP + Sulfate  (cytosol)
   Genes: azt:TSH58p_03810 or rpe:RPE_1761 or gak:X907_0578 or pmob:HG718_01310 or abq:ABAZ39_06030

47. Adenylylsulfate Kinase, EC 2.7.1.25
   ATP + APS <=> 3-phosphoadenylylsulfate + ADP + H+  (cytosol)
   Genes: azt:TSH58p_03810 or rpe:RPE_1761 or gak:X907_0578 or pmob:HG718_01310 or abq:ABAZ39_06030

48. 5'-Nucleotidase, EC 3.1.3.5
   H2O + AMP => Phosphate + Adenosine  (cytosol)
   Genes: bih:BIP78_1623

49. 2'-Deoxyadenosine 5'-monophosphate phosphohydrolase, EC 3.1.3.5
   dAMP + H2O => Deoxyadenosine + Phosphate  (cytosol)
   Genes: bih:BIP78_1623

50. 5-carboxyamino-1-(5-phospho-D-ribosyl)imidazole carboxymutase, EC 5.4.99.18
   5'-Phosphoribosyl-4-carboxy-5-aminoimidazole => H+ + 5-phosphoribosyl-5-carboxyaminoimidazole  (cytosol)
   Genes: gvg:HMPREF0421_20883

51. Glutamine Ribosylpyrophosphate 5-Phosphate Amidotransferase, EC 2.4.2.14
   H2O + L-Glutamine + PRPP => PPi + L-Glutamate + H+ + 5-Phosphoribosylamine  (cytosol)
   Genes: gvg:HMPREF0421_20875

52. Phosphoribosylglycinamide Synthetase, EC 6.3.4.13
   Glycine + 5-Phosphoribosylamine + ATP => GAR + ADP + Phosphate + H+  (cytosol)
   Genes: gvg:HMPREF0421_20877

53. 1-(5'-Phosphoribosyl)-5-Amino-4-Imidazolecarboxamide:Pyrophosphate Phosphoribosyltransferase, EC 2.4.2.7
   5-Amino-4-imidazolecarboxyamide + PRPP => AICAR + PPi + H+  (cytosol)
   Genes: psl:Psta_3613 or gvg:HMPREF0421_20854 or syf:Synpcc7942_2454

54. 2'-Deoxyinosine-5'-triphosphate pyrophosphohydrolase, EC 3.6.1.-, 3.6.1.19
   dITP + H2O => dIMP + PPi + 2 H+  (cytosol)
   Genes: gvh:HMPREF9231_1158 or cst:CLOST_0588

55. GTP diphosphohydrolase (diphosphate-forming), EC 3.6.1.19, 3.6.1.8
   H2O + GTP => PPi + 2 H+ + GMP  (cytosol)
   Genes: gvh:HMPREF9231_1158 or cst:CLOST_0588

56. Inosine 5'-triphosphate pyrophosphohydrolase, EC 3.6.1.-, 3.6.1.19, 3.6.1.8
   ITP + H2O => PPi + 2 H+ + IMP  (cytosol)
   Genes: gvh:HMPREF9231_1158 or cst:CLOST_0588

57. Adp-Ribose Pyrophosphatase, EC 3.6.1.-, 3.6.1.13, 3.6.1.21
   ADPribose + H2O => AMP + 2 H+ + ribose-5-phosphate  (cytosol)
   Genes: abf:AMK58_07700

58. Adenylokinase, EC 2.7.4.3
   ATP + AMP + H+ <=> 2 ADP  (cytosol)
   Genes: gvg:HMPREF0421_21262

59. APS:ATP adenylyltransferase, EC 2.7.7.53
   ATP + APS => Sulfate + H+ + AppppA  (cytosol)
   Genes: satk:SA2016_0839

60. P1,P4-Bis(5'-Adenosyl)-Tetraphosphate Adenylohydrolase, EC 3.6.1.17, 3.6.1.61
   AppppA + H2O <=> ATP + AMP + H+  (cytosol)
   Genes: pas:Pars_2202

61. ADP:ATP adenylyltransferase, EC 2.7.7.53
   ATP + ADP => Phosphate + H+ + AppppA  (cytosol)
   Genes: satk:SA2016_0839

Subsystem: Purine metabolism